Pyrimidine catabolism in Bacteroides thetaiotaomicron ERR2221274
Subsystem of AGORA2 Bacteroides thetaiotaomicron ERR2221274, a genome-scale metabolic model of Bacteroides thetaiotaomicron ERR2221274, version 2.01. It holds 9 reactions and 7 genes.

1. DCMP Deaminase, EC 3.5.4.12
   dCMP + H2O + H+ <=> dUMP + Ammonium  (cytosol)
   Genes: ERR2221274.contigs.RAST.CDS.2992
   Rhea 22927; KEGG R01663; MetaNetX MNXR97185

2. 5-Nucleotidase (dUMP), EC 3.1.3.5, 3.1.3.89
   dUMP + H2O => Deoxyuridine + phosphate  (cytosol)
   Genes: (ERR2221274.contigs.RAST.CDS.1630 or ERR2221274.contigs.RAST.CDS.1629 or ERR2221274.contigs.RAST.CDS.2106) or ERR2221274.contigs.RAST.CDS.4730
   Rhea 29358; KEGG R02102; MetaNetX MNXR102028

3. DUTP Diphosphatase, EC 3.6.1.-, 3.6.1.23, 3.6.1.9
   dUTP + H2O => dUMP + H+ + Diphosphate  (cytosol)
   Genes: ERR2221274.contigs.RAST.CDS.3410
   Rhea 10251; KEGG R02100; MetaNetX MNXR97822

4. 5-Nucleotidase (UMP), EC 3.1.3.5
   H2O + UMP => phosphate + Uridine  (cytosol)
   Genes: ERR2221274.contigs.RAST.CDS.1629 or ERR2221274.contigs.RAST.CDS.2106 or ERR2221274.contigs.RAST.CDS.1630
   Rhea 29362; KEGG R00963; MetaNetX MNXR102032

5. 5-Nucleotidase (dCMP), EC 3.1.3.5, 3.1.3.89
   dCMP + H2O => Deoxycytidine + phosphate  (cytosol)
   Genes: ERR2221274.contigs.RAST.CDS.2106 or ERR2221274.contigs.RAST.CDS.1629 or ERR2221274.contigs.RAST.CDS.1630
   Rhea 29366; KEGG R01664; MetaNetX MNXR102033

6. Deoxycytidine Deaminase, EC 3.5.4.5
   Deoxycytidine + H2O + H+ => Deoxyuridine + Ammonium  (cytosol)
   Genes: ERR2221274.contigs.RAST.CDS.1087
   Rhea 13436; KEGG R02485; MetaNetX MNXR97207

7. 5-Nucleotidase (CMP), EC 3.1.3.5, 3.1.3.91
   CMP + H2O => Cytidine + phosphate  (cytosol)
   Genes: ERR2221274.contigs.RAST.CDS.1630 or ERR2221274.contigs.RAST.CDS.1629 or ERR2221274.contigs.RAST.CDS.2106
   Rhea 29370; KEGG R00511; MetaNetX MNXR102034

8. Cytidine Deaminase, EC 3.5.4.5
   Cytidine + H2O + H+ => Ammonium + Uridine  (cytosol)
   Genes: ERR2221274.contigs.RAST.CDS.1087
   Rhea 16072; KEGG R01878; MetaNetX MNXR97039

9. 5-Nucleotidase (dTMP), EC 3.1.3.35, 3.1.3.5, 3.1.3.89
   dTMP + H2O => phosphate + Thymidine  (cytosol)
   Genes: ERR2221274.contigs.RAST.CDS.1630 or ERR2221274.contigs.RAST.CDS.1629 or ERR2221274.contigs.RAST.CDS.2106
   Rhea 11083; KEGG R01569; MetaNetX MNXR102035

Genes: ERR2221274.contigs.RAST.CDS.1087, ERR2221274.contigs.RAST.CDS.2992, ERR2221274.contigs.RAST.CDS.3410, ERR2221274.contigs.RAST.CDS.1630, ERR2221274.contigs.RAST.CDS.1629, ERR2221274.contigs.RAST.CDS.2106, ERR2221274.contigs.RAST.CDS.4730